L-threonine biosynthesis in Arthrobacter bussei

Class: Amino-acid biosynthesis. Proteins placed by automatic annotation (unreviewed entries).

Sub-pathway: L-threonine from L-aspartate
Step 1 of 5: aspartate kinase (EC 2.7.2.4). Genes: FNH21_12750 (A0A7X1TPF1)
  L-aspartate + ATP = 4-phospho-L-aspartate + ADP [RHEA:23776]
Step 3 of 5: homoserine dehydrogenase (EC 1.1.1.3). Genes: FNH21_01725 (A0A7X1NMI3)
  L-homoserine + NAD(+) = L-aspartate 4-semialdehyde + NADH + H(+) [RHEA:15757]
  L-homoserine + NADP(+) = L-aspartate 4-semialdehyde + NADPH + H(+) [RHEA:15761]
Step 4 of 5: homoserine kinase (EC 2.7.1.39). Genes: thrB (FNH21_01715, A0A7X1NMB0)
  L-homoserine + ATP = O-phospho-L-homoserine + ADP + H(+) [RHEA:13985]
Step 5 of 5: threonine synthase (EC 4.2.3.1). Genes: FNH21_01720 (A0A7X1NMD5)
  O-phospho-L-homoserine + H2O = L-threonine + phosphate [RHEA:10840]
